# Sesquiterpenoid and triterpenoid biosynthesis - Arachis ipaensis
KEGG pathway aip00909
Organism: Arachis ipaensis (Eukaryotes > Plants > Eudicots > Pea family)
The steps and any description are KEGG's general ones. This genome's genes are matched to them by orthology.
Class: Metabolism > Metabolism of terpenoids and polyketides

## Reactions
- trans,trans-Farnesyl diphosphate => Presqualene diphosphate. 2 trans,trans-Farnesyl diphosphate <=> Diphosphate + Presqualene diphosphate (R00702, EC 2.5.1.21). Catalysed by farnesyl-diphosphate farnesyltransferase: 107609146, 107628845.
- Presqualene diphosphate => Squalene. Presqualene diphosphate + NADPH + H+ <=> Diphosphate + Squalene + NADP+ (R02872, EC 2.5.1.21). Catalysed by farnesyl-diphosphate farnesyltransferase: 107609146, 107628845.
- Squalene => (S)-2,3-Epoxysqualene. Squalene + Oxygen + [Reduced NADPH---hemoprotein reductase] <=> (S)-2,3-Epoxysqualene + [Oxidized NADPH---hemoprotein reductase] + H2O (R02874, EC 1.14.14.17). Catalysed by squalene monooxygenase: 107605573, 107638248, 107626262, 107624122.
- (S)-2,3-Epoxysqualene <=> Lupeol (R06466, EC 5.4.99.41). Catalysed by lupeol synthase: 107641345, 107644513, 107641335, 107642153, 107644502, 107644510.
- (S)-2,3-Epoxysqualene <=> beta-Amyrin (R06469, EC 5.4.99.39). Catalysed by beta-amyrin synthase: BAS (107638387).
- beta-Amyrin => 24-Hydroxy-beta-amyrin. beta-Amyrin + [Reduced NADPH---hemoprotein reductase] + Oxygen <=> 24-Hydroxy-beta-amyrin + [Oxidized NADPH---hemoprotein reductase] + H2O (R09604, EC 1.14.14.134). Catalysed by beta-amyrin 24-hydroxylase: 107639472.
- trans,trans-Farnesyl diphosphate => (-)-Germacrene D. trans,trans-Farnesyl diphosphate <=> (-)-Germacrene D + Diphosphate (R07648, EC 4.2.3.75). Catalysed by (-)-germacrene D synthase: 107610605, 107610614, 110265247, 107610622, 107614528, 107611639, 107610600, 107613526, 107610668, 107610590, 107610595, 107611935, 107610617, 107612684, 107641830, 107614173.
- trans,trans-Farnesyl diphosphate => Nerolidol. trans,trans-Farnesyl diphosphate + H2O <=> Nerolidol + Diphosphate (R08374, EC 4.2.3.48). Catalysed by (3S,6E)-nerolidol synthase: 107626247, 107623232.
- (2E,6E)-Farnesol => 2-trans,6-trans-Farnesal. (2E,6E)-Farnesol + NAD+ <=> 2-trans,6-trans-Farnesal + NADH + H+ (R10412, EC 1.1.1.354). Catalysed by NAD+-dependent farnesol dehydrogenase: FLDH (107605825).
